Pathway: Aldosterone synthesis and secretion - Talpa occidentalis (Iberian mole)
KEGG pathway tod04925
Organism: Talpa occidentalis (Iberian mole) (Eukaryotes > Animals > Mammals > Eulipotyphla)
Genes are placed on KEGG's reference pathway by orthology. The organism may not use every step.
Class: Organismal Systems > Endocrine system

Interactions and regulation (reference wiring, genes placed by orthology):
Key: -> activation, -| inhibition, => induced expression, =| repressed expression, --- binding, -+- dissociation, ..> indirect effect, -/- lost interaction, ... state change.
AGT/119256515 [AGT] -> AGTR1
AGTR1 -> GNA11/119232758 [GNAQ]
GNA11/119232758 [GNAQ] -> PLCB4 group (PLCB4, PLCB1, PLCB2, PLCB3)
PLCB4 group -> D-myo-Inositol 1,4,5-trisphosphate; Diacylglycerol
PLCB4 group -| KCNK3 (indirect effect)
D-myo-Inositol 1,4,5-trisphosphate -> ITPR1/ITPR2/ITPR3
Diacylglycerol -> PRKCA group (PRKCA, PRKCB, PRKCG, PRKCE)
PRKCA group ..> PRKD1/PRKD2/PRKD3 (phosphorylation)
PRKD1/PRKD2/PRKD3 -> the complex of ATF1 + CREB1 group (CREB1, ATF2, ATF4, CREB3, CREB3L4, CREB3L3, CREB3L2, CREB3L1, CREB5, ATF6B, 119246923 [CREB3]) (phosphorylation)
Calcium cation -> CALML4 group (CALML4, CALM1, CALML5, CALM3, CALM2, 119244652 [CALM], 119256891 [CALM])
CALML4 group -> CAMK1G group (CAMK1G, CAMK1D, CAMK1, CAMK2B, CAMK2G, CAMK2A, CAMK2D, CAMK4)
CAMK1G group -> the complex of ATF1 + CREB1 group (phosphorylation)
NR4A2 => STAR
NR4A1 => STAR
CREB1 group => STAR
POMC is linked to MC2R (relation type not given)
MC2R -> 119236959 [GNAS]/119236970 [GNAS]
119236959 [GNAS]/119236970 [GNAS] -> ADCY1 group (ADCY1, ADCY2, ADCY3, ADCY4, ADCY5, ADCY6, ADCY7, ADCY8, ADCY9)
ADCY1 group -> 3',5'-Cyclic AMP
3',5'-Cyclic AMP -> PRKACB/PRKACA
PRKACB/PRKACA -> the complex of ATF1 + CREB1 group (phosphorylation)
NPPA -> NPR1
NPR1 -> 3',5'-Cyclic GMP
3',5'-Cyclic GMP -> PDE2A

Genes:
119236234: 3 beta-hydroxysteroid dehydrogenase/Delta 5-->4-isomerase-like [K00070; EC 1.1.1.145, 5.3.3.1]
119238427: cholesterol side-chain cleavage enzyme, mitochondrial [K00498; EC 1.14.15.6]
119252239: steroid 21-hydroxylase [K00513; EC 1.14.14.16]
ATP1A1 (119237084): sodium/potassium-transporting ATPase subunit alpha-1 isoform X1 [K01539; EC 7.2.2.13]
ATP1A4 (119241403): sodium/potassium-transporting ATPase subunit alpha-4 isoform X1 [K01539; EC 7.2.2.13]
119241404: sodium/potassium-transporting ATPase subunit alpha-2 isoform X2 [K01539; EC 7.2.2.13]
ATP1A3 (119249373): sodium/potassium-transporting ATPase subunit alpha-3 [K01539; EC 7.2.2.13]
ATP1B2 (119232242): sodium/potassium-transporting ATPase subunit beta [K01540]
ATP1B1 (119241311): sodium/potassium-transporting ATPase subunit beta [K01540]
ATP1B4 (119246544): sodium/potassium-transporting ATPase subunit beta [K01540]
ATP1B3 (119257710): sodium/potassium-transporting ATPase subunit beta [K01540]
CALML4 (119238785): calmodulin-like protein 4 [K02183]
CALM1 (119239286): calmodulin-1 [K02183]
119244652: calmodulin [K02183]
CALML5 (119245264): calmodulin-like protein 5 [K02183]
CALM3 (119249470): calmodulin-3 isoform X1 [K02183]
119256891: calmodulin [K02183]
CALM2 (119259328): calmodulin-2 [K02183]
PRKCA (119231758): protein kinase C alpha type [K02677; EC 2.7.11.13]
AGTR1 (119256911): angiotensin II receptor type 1 [K04166]
MC2R (119243837): melanocortin 2 receptor [K04200]
PRKACB (119236720): cAMP-dependent protein kinase catalytic subunit beta isoform X2 [K04345; EC 2.7.11.11]
PRKACA (119241031): cAMP-dependent protein kinase catalytic subunit alpha isoform X1 [K04345; EC 2.7.11.11]
ATF4 (119247241): cyclic AMP-dependent transcription factor ATF-4 [K04374]
ATF2 (119255950): cyclic AMP-dependent transcription factor ATF-2 [K04450]
NR4A1 (119247943): nuclear receptor subfamily 4 group A member 1 [K04465]
CAMK2B (119231251): calcium/calmodulin-dependent protein kinase type II subunit beta isoform X1 [K04515; EC 2.7.11.17]
CAMK2G (119234396): calcium/calmodulin-dependent protein kinase type II subunit gamma isoform X4 [K04515; EC 2.7.11.17]
CAMK2A (119243267): calcium/calmodulin-dependent protein kinase type II subunit alpha isoform X1 [K04515; EC 2.7.11.17]
CAMK2D (119243611): calcium/calmodulin-dependent protein kinase type II subunit delta isoform X1 [K04515; EC 2.7.11.17]
119236959: LOW QUALITY PROTEIN: guanine nucleotide-binding protein G(s) subunit alpha isoforms XLas-like [K04632]
119236970: neuroendocrine secretory protein 55-like [K04632]
119232758: guanine nucleotide-binding protein G(q) subunit alpha [K04634]
GNA11 (119240551): guanine nucleotide-binding protein subunit alpha-11 [K04635]
CACNA1C (119247058): voltage-dependent L-type calcium channel subunit alpha-1C isoform X1 [K04850]
CACNA1D (119237589): voltage-dependent L-type calcium channel subunit alpha-1D isoform X1 [K04851]
CACNA1F (119246715): voltage-dependent L-type calcium channel subunit alpha-1F isoform X1 [K04853]
CACNA1G (119232656): voltage-dependent T-type calcium channel subunit alpha-1G isoform X1 [K04854]
CACNA1H (119242055): LOW QUALITY PROTEIN: voltage-dependent T-type calcium channel subunit alpha-1H [K04855]
CACNA1I (119248181): voltage-dependent T-type calcium channel subunit alpha-1I [K04856]
CACNA1S (119234060): voltage-dependent L-type calcium channel subunit alpha-1S [K04857]
KCNK3 (119259475): potassium channel subfamily K member 3 [K04914]
ITPR1 (119255045): inositol 1,4,5-trisphosphate receptor type 1 [K04958]
ITPR2 (119247621): inositol 1,4,5-trisphosphate receptor type 2 isoform X1 [K04959]
ITPR3 (119252349): inositol 1,4,5-trisphosphate receptor type 3 isoform X1 [K04960]
KCNJ5 (119240842): G protein-activated inward rectifier potassium channel 4 [K04999]
POMC (119258707): pro-opiomelanocortin [K05228]
ATP2B4 (119234364): plasma membrane calcium-transporting ATPase 4 isoform X1 [K05850; EC 7.2.2.10]
ATP2B3 (119245811): plasma membrane calcium-transporting ATPase 3 isoform X1 [K05850; EC 7.2.2.10]
ATP2B1 (119247443): plasma membrane calcium-transporting ATPase 1 isoform X1 [K05850; EC 7.2.2.10]
ATP2B2 (119255512): plasma membrane calcium-transporting ATPase 2 isoform X1 [K05850; EC 7.2.2.10]
PLCB4 (119232648): 1-phosphatidylinositol 4,5-bisphosphate phosphodiesterase beta-4 [K05858; EC 3.1.4.11]
PLCB1 (119232657): 1-phosphatidylinositol 4,5-bisphosphate phosphodiesterase beta-1 isoform X6 [K05858; EC 3.1.4.11]
PLCB2 (119238483): 1-phosphatidylinositol 4,5-bisphosphate phosphodiesterase beta-2 [K05858; EC 3.1.4.11]
PLCB3 (119250024): 1-phosphatidylinositol 4,5-bisphosphate phosphodiesterase beta-3 [K05858; EC 3.1.4.11]
CAMK4 (119260183): calcium/calmodulin-dependent protein kinase type IV isoform X2 [K05869; EC 2.7.11.17]
CREB1 (119256146): cyclic AMP-responsive element-binding protein 1 isoform X1 [K05870]
PRKD1 (119238982): serine/threonine-protein kinase D1 isoform X1 [K06070; EC 2.7.11.13]
PRKD2 (119249472): serine/threonine-protein kinase D2 [K06070; EC 2.7.11.13]
PRKD3 (119259392): serine/threonine-protein kinase D3 [K06070; EC 2.7.11.13]
LIPE (119249387): hormone-sensitive lipase [K07188; EC 3.1.1.79]
ADCY1 (119231485): adenylate cyclase type 1 isoform X1 [K08041; EC 4.6.1.1]
ADCY2 (119260631): adenylate cyclase type 2 isoform X1 [K08042; EC 4.6.1.1]
ADCY3 (119259500): adenylate cyclase type 3 [K08043; EC 4.6.1.1]
ADCY4 (119238960): adenylate cyclase type 4 isoform X1 [K08044; EC 4.6.1.1]
ADCY5 (119257456): adenylate cyclase type 5 [K08045; EC 4.6.1.1]
ADCY6 (119247875): adenylate cyclase type 6 isoform X2 [K08046; EC 4.6.1.1]
ADCY7 (119249160): adenylate cyclase type 7 [K08047; EC 4.6.1.1]
ADCY8 (119237825): adenylate cyclase type 8 isoform X1 [K08048; EC 4.6.1.1]
ADCY9 (119241983): adenylate cyclase type 9 [K08049; EC 4.6.1.1]
NR4A2 (119255845): nuclear receptor subfamily 4 group A member 2 [K08558]
CAMK1G (119233725): calcium/calmodulin-dependent protein kinase type 1G isoform X1 [K08794; EC 2.7.11.17]
CAMK1D (119244688): calcium/calmodulin-dependent protein kinase type 1D isoform X3 [K08794; EC 2.7.11.17]
CAMK1 (119255311): calcium/calmodulin-dependent protein kinase type 1 [K08794; EC 2.7.11.17]
CREB5 (119243789): cyclic AMP-responsive element-binding protein 5 isoform X3 [K09047]
CREB3 (119232783): cyclic AMP-responsive element-binding protein 3 [K09048]
CREB3L4 (119235594): cyclic AMP-responsive element-binding protein 3-like protein 4 isoform X1 [K09048]
CREB3L3 (119239846): cyclic AMP-responsive element-binding protein 3-like protein 3 [K09048]
119246923: cyclic AMP-responsive element-binding protein 3 [K09048]
CREB3L2 (119247555): cyclic AMP-responsive element-binding protein 3-like protein 2 [K09048]
CREB3L1 (119255317): cyclic AMP-responsive element-binding protein 3-like protein 1 [K09048]
ATF6B (119252241): cyclic AMP-dependent transcription factor ATF-6 beta isoform X1 [K09049]
ATF1 (119247913): activating transcription factor 1 [K09053]
AGT (119244778): angiotensinogen [K09821]
119256515: angiotensinogen [K09821]
NPR1 (119235862): atrial natriuretic peptide receptor 1 isoform X1 [K12323; EC 4.6.1.2]
NPPA (119236026): natriuretic peptide A [K12334]
LDLR (119240964): low-density lipoprotein receptor [K12473]
DAGLB (119241660): diacylglycerol lipase-beta isoform X1 [K13806; EC 3.1.1.116]
DAGLA (119250040): diacylglycerol lipase-alpha [K13806; EC 3.1.1.116]
SCARB1 (119245067): scavenger receptor class B, member 1 [K13885]
ORAI1 (119245015): LOW QUALITY PROTEIN: calcium release-activated calcium channel protein 1 [K16056]
STAR (119257813): steroidogenic acute regulatory protein, mitochondrial [K16931]
PRKCE (119259343): protein kinase C epsilon type isoform X2 [K18050; EC 2.7.11.13]
PDE2A (119255600): cGMP-dependent 3',5'-cyclic phosphodiesterase isoform X3 [K18283; EC 3.1.4.17]
PRKCB (119241818): protein kinase C beta type isoform X2 [K19662; EC 2.7.11.13]
PRKCG (119249714): protein kinase C gamma type [K19663; EC 2.7.11.13]
